Glycolysis in Brochothrix thermosphacta

Class: Carbohydrate degradation. Proteins placed by automatic annotation (unreviewed entries).

Sub-pathway: D-glyceraldehyde 3-phosphate and glycerone phosphate from D-glucose
Step 2 of 4: glucose-6-phosphate isomerase (EC 5.3.1.9). Genes: pgi (CNY62_07530, A0A1D2LA04)
  alpha-D-glucose 6-phosphate = beta-D-fructose 6-phosphate [RHEA:11816]
Step 3 of 4: 6-phosphofructokinase (EC 2.7.1.11). Genes: pfkA (CNY62_08785, A0A1D2KC71)
  beta-D-fructose 6-phosphate + ATP = beta-D-fructose 1,6-bisphosphate + ADP + H(+) [RHEA:16109]

Sub-pathway: D-glyceraldehyde 3-phosphate from glycerone phosphate
Step 1 of 1: triose-phosphate isomerase (EC 5.3.1.1). Genes: tpiA (CNY62_07325, A0A1D2K0X9)
  D-glyceraldehyde 3-phosphate = dihydroxyacetone phosphate [RHEA:18585]

Sub-pathway: pyruvate from D-glyceraldehyde 3-phosphate
Step 2 of 5: phosphoglycerate kinase (EC 2.7.2.3). Genes: pgk (CNY62_07320, A0A1D2KJJ8)
  (2R)-3-phosphoglycerate + ATP = (2R)-3-phospho-glyceroyl phosphate + ADP [RHEA:14801]
Step 3 of 5: phosphoglycerate mutase (2,3-diphosphoglycerate-dependent) (EC 5.4.2.11); phosphoglycerate mutase (2,3-diphosphoglycerate-independent) (EC 5.4.2.12). Genes: gpmA (CNY62_03190, A0A1D2LKI9), gpmI (CNY62_07330, A0A291BYC7)
  (2R)-2-phosphoglycerate = (2R)-3-phosphoglycerate [RHEA:15901]
Step 4 of 5: phosphopyruvate hydratase (EC 4.2.1.11). Genes: eno (CNY62_07335, A0A1D2K5L8)
  (2R)-2-phosphoglycerate = phosphoenolpyruvate + H2O [RHEA:10164]
Step 5 of 5: pyruvate kinase (EC 2.7.1.40). Genes: pyk (CNY62_08790, A0A1D2LXA8)
  pyruvate + ATP = phosphoenolpyruvate + ADP + H(+) [RHEA:18157]
